IMP biosynthesis via de novo pathway in Hydrocarboniclastica marina

Class: Purine metabolism. Proteins placed by automatic annotation (unreviewed entries).

Sub-pathway: IMP from 5-formamido-1-(5-phospho-D-ribosyl)imidazole-4-carboxamide
Step 1 of 1: IMP cyclohydrolase (EC 3.5.4.10); phosphoribosylaminoimidazolecarboxamide formyltransferase (EC 2.1.2.3). Genes: purH (soil367_15595, A0A4P7XMD6)
  IMP + H2O = 5-formamido-1-(5-phospho-D-ribosyl)imidazole-4-carboxamide [RHEA:18445]
  (6R)-10-formyltetrahydrofolate + 5-amino-1-(5-phospho-beta-D-ribosyl)imidazole-4-carboxamide = 5-formamido-1-(5-phospho-D-ribosyl)imidazole-4-carboxamide + (6S)-5,6,7,8-tetrahydrofolate [RHEA:22192]

Sub-pathway: N(1)-(5-phospho-D-ribosyl)glycinamide from 5-phospho-alpha-D-ribose 1-diphosphate
Step 1 of 2: amidophosphoribosyltransferase (EC 2.4.2.14). Genes: purF (soil367_09815, A0A4P7XIQ4)
  5-phospho-beta-D-ribosylamine + L-glutamate + diphosphate = 5-phospho-alpha-D-ribose 1-diphosphate + L-glutamine + H2O [RHEA:14905]
Step 2 of 2: phosphoribosylamine--glycine ligase (EC 6.3.4.13). Genes: purD (soil367_15600, A0A4P7XJR3)
  5-phospho-beta-D-ribosylamine + glycine + ATP = N(1)-(5-phospho-beta-D-ribosyl)glycinamide + ADP + phosphate + H(+) [RHEA:17453]

Sub-pathway: N(2)-formyl-N(1)-(5-phospho-D-ribosyl)glycinamide from N(1)-(5-phospho-D-ribosyl)glycinamide (10-formyl THF route)
Step 1 of 1: phosphoribosylglycinamide formyltransferase 1 (EC 2.1.2.2). Genes: purN (soil367_10645, A0A4P7XI18)
  N(1)-(5-phospho-beta-D-ribosyl)glycinamide + (6R)-10-formyltetrahydrofolate = N(2)-formyl-N(1)-(5-phospho-beta-D-ribosyl)glycinamide + (6S)-5,6,7,8-tetrahydrofolate + H(+) [RHEA:15053]

Sub-pathway: N(2)-formyl-N(1)-(5-phospho-D-ribosyl)glycinamide from N(1)-(5-phospho-D-ribosyl)glycinamide (formate route)
Step 1 of 1: phosphoribosylglycinamide formyltransferase 2 (EC 6.3.1.21). Genes: purT (soil367_06240, A0A4P7XI60)
  N(1)-(5-phospho-beta-D-ribosyl)glycinamide + formate + ATP = N(2)-formyl-N(1)-(5-phospho-beta-D-ribosyl)glycinamide + ADP + phosphate + H(+) [RHEA:24829]

Sub-pathway: 5-amino-1-(5-phospho-D-ribosyl)imidazole from N(2)-formyl-N(1)-(5-phospho-D-ribosyl)glycinamide
Step 1 of 2: phosphoribosylformylglycinamidine synthase (EC 6.3.5.3). Genes: purL (soil367_06210, A0A4P7XF46)
  N(2)-formyl-N(1)-(5-phospho-beta-D-ribosyl)glycinamide + L-glutamine + ATP + H2O = 2-formamido-N(1)-(5-O-phospho-beta-D-ribosyl)acetamidine + L-glutamate + ADP + phosphate + H(+) [RHEA:17129]
Step 2 of 2: phosphoribosylformylglycinamidine cyclo-ligase (EC 6.3.3.1). Genes: purM (soil367_10640, A0A4P7XIK0)
  2-formamido-N(1)-(5-O-phospho-beta-D-ribosyl)acetamidine + ATP = 5-amino-1-(5-phospho-beta-D-ribosyl)imidazole + ADP + phosphate + H(+) [RHEA:23032]

Sub-pathway: 5-amino-1-(5-phospho-D-ribosyl)imidazole-4-carboxylate from 5-amino-1-(5-phospho-D-ribosyl)imidazole (N5-CAIR route)
Step 1 of 2: 5-(carboxyamino)imidazole ribonucleotide synthase (EC 6.3.4.18). Genes: purK (soil367_10965, A0A4P7XI64)
  5-amino-1-(5-phospho-beta-D-ribosyl)imidazole + hydrogencarbonate + ATP = 5-carboxyamino-1-(5-phospho-D-ribosyl)imidazole + ADP + phosphate + 2 H(+) [RHEA:19317]
Step 2 of 2: 5-(carboxyamino)imidazole ribonucleotide mutase (EC 5.4.99.18). Genes: purE (soil367_10960, A0A4P7XIQ3)
  5-carboxyamino-1-(5-phospho-D-ribosyl)imidazole + H(+) = 5-amino-1-(5-phospho-D-ribosyl)imidazole-4-carboxylate [RHEA:13193]

Sub-pathway: 5-amino-1-(5-phospho-D-ribosyl)imidazole-4-carboxamide from 5-amino-1-(5-phospho-D-ribosyl)imidazole-4-carboxylate
Step 1 of 2: phosphoribosylaminoimidazolesuccinocarboxamide synthase (EC 6.3.2.6). Genes: purC (soil367_07800, A0A4V1D8N7)
  5-amino-1-(5-phospho-D-ribosyl)imidazole-4-carboxylate + L-aspartate + ATP = (2S)-2-[5-amino-1-(5-phospho-beta-D-ribosyl)imidazole-4-carboxamido]succinate + ADP + phosphate + 2 H(+) [RHEA:22628]
Step 2 of 2: adenylosuccinate lyase (EC 4.3.2.2). Genes: soil367_06855 (A0A4P7XFF7)
  (2S)-2-[5-amino-1-(5-phospho-beta-D-ribosyl)imidazole-4-carboxamido]succinate = 5-amino-1-(5-phospho-beta-D-ribosyl)imidazole-4-carboxamide + fumarate [RHEA:23920]
  N(6)-(1,2-dicarboxyethyl)-AMP = fumarate + AMP [RHEA:16853]

Sub-pathway: formate from 10-formyl-5,6,7,8-tetrahydrofolate
Step 1 of 1: formyltetrahydrofolate deformylase (EC 3.5.1.10). Genes: purU (soil367_07250, A0A4P7XFH9)
  (6R)-10-formyltetrahydrofolate + H2O = (6S)-5,6,7,8-tetrahydrofolate + formate + H(+) [RHEA:19833]
